Pathway: Cysteine and methionine metabolism - Polynucleobacter asymbioticus
KEGG pathway pnu00270
Organism: Polynucleobacter asymbioticus (Prokaryotes > Bacteria > Betaproteobacteria > Polynucleobacter)
Genes are placed on KEGG's reference pathway by orthology. The organism may not use every step.
Class: Metabolism > Amino acid metabolism

Cysteine and methionine are sulfur-containing amino acids. Cysteine is synthesized from serine through different pathways in different organism groups. In bacteria and plants, cysteine is converted from serine (via acetylserine) by transfer of hydrogen sulfide. In animals, methionine-derived homocysteine is used as sulfur source and its condensation product with serine (cystathionine) is converted to cysteine. Cysteine is metabolized to pyruvate in multiple routes. Methionine is an essential amino acid, which animals cannot synthesize. In bacteria and plants, methionine is synthesized from aspartate. S-Adenosylmethionine (SAM), synthesized from methionine and ATP, is a methyl group donor in many important transfer reactions including DNA methylation for regulation of gene expression. SAM may also be used to regenerate methionine in the methionine salvage pathway.

Cysteine biosynthesis, serine => cysteine (module M00021, complete in this genome):
(1) L-Serine <=> O-Acetyl-L-serine. L-Serine + Acetyl-CoA <=> O-Acetyl-L-serine + CoA (R00586, EC 2.3.1.30). Catalysed by serine O-acetyltransferase: Pnuc_0852.
(2) O-Acetyl-L-serine + Hydrogen sulfide => L-Cysteine. O-Acetyl-L-serine + Hydrogen sulfide <=> L-Cysteine + Acetate (R00897, EC 2.5.1.47). Catalysed by cysteine synthase: Pnuc_1476.

Methionine biosynthesis, aspartate => homoserine => methionine (module M00017, partly present):
(1) L-Aspartate => 4-Phospho-L-aspartate. ATP + L-Aspartate <=> ADP + 4-Phospho-L-aspartate (R00480, EC 2.7.2.4). Catalysed by aspartate kinase: Pnuc_0862.
(2) 4-Phospho-L-aspartate => L-Aspartate 4-semialdehyde. L-Aspartate 4-semialdehyde + Orthophosphate + NADP+ <=> 4-Phospho-L-aspartate + NADPH + H+ (R02291, EC 1.2.1.11). Catalysed by aspartate-semialdehyde dehydrogenase: Pnuc_0768.
(3) L-Aspartate 4-semialdehyde <=> L-Homoserine. L-Homoserine + NAD+ <=> L-Aspartate 4-semialdehyde + NADH + H+ (R01773, EC 1.1.1.3). Catalysed by homoserine dehydrogenase: Pnuc_0438. Alternatively: L-Homoserine + NADP+ <=> L-Aspartate 4-semialdehyde + NADPH + H+ (R01775, EC 1.1.1.3). Catalysed by homoserine dehydrogenase: Pnuc_0438.
(4) L-Homoserine <=> O-Succinyl-L-homoserine. Succinyl-CoA + L-Homoserine <=> CoA + O-Succinyl-L-homoserine (R01777, EC 2.3.1.46). Catalysed by homoserine O-acetyltransferase/O-succinyltransferase: Pnuc_2011.
(5) O-Succinyl-L-homoserine => L-Cystathionine. Reaction R03260. No gene is listed for this step.
(6) From the product of step 3: L-Homoserine => O-Phospho-L-homoserine. Reaction R01771. No gene is listed for this step.
(7) O-Phospho-L-homoserine => L-Cystathionine. Reaction R13363. No gene is listed for this step.
(8) L-Cystathionine => L-Homocysteine. L-Cystathionine + H2O <=> L-Homocysteine + Ammonia + Pyruvate (R01286, EC 4.4.1.13). Catalysed by cysteine-S-conjugate beta-lyase: Pnuc_1662.
(9) L-Homocysteine => L-Methionine. Reaction R00946 or R04405. No gene is listed for this step.

Methionine degradation (module M00035, partly present):
(1) L-Methionine => S-Adenosyl-L-methionine. Orthophosphate + Diphosphate + S-Adenosyl-L-methionine <=> ATP + L-Methionine + H2O (R00177, EC 2.5.1.6). Catalysed by S-adenosylmethionine synthetase: Pnuc_2003.
(2) S-Adenosyl-L-methionine => S-Adenosyl-L-homocysteine. Reaction R04858. No gene is listed for this step.
(3) S-Adenosyl-L-homocysteine => L-Homocysteine. S-Adenosyl-L-homocysteine + H2O <=> Adenosine + L-Homocysteine (R00192, EC 3.13.2.1). Catalysed by adenosylhomocysteinase: Pnuc_2002.
(4) L-Serine + L-Homocysteine => L-Cystathionine. Reaction R01290. No gene is listed for this step.

Further reactions:
- S-Adenosylmethioninamine => 5'-Methylthioadenosine. S-Adenosylmethioninamine + Putrescine <=> 5'-Methylthioadenosine + Spermidine (R01920, EC 2.5.1.16). Catalysed by spermidine synthase: Pnuc_0941.
- 5'-Methylthioadenosine => 5-Methylthio-D-ribose. 5'-Methylthioadenosine + H2O <=> Adenine + 5-Methylthio-D-ribose (R01401, EC 3.2.2.9). Catalysed by adenosylhomocysteine nucleosidase: Pnuc_0882.
- 5'-Methylthioadenosine => S-Methyl-5-thio-D-ribose 1-phosphate. 5'-Methylthioadenosine + Orthophosphate <=> Adenine + S-Methyl-5-thio-D-ribose 1-phosphate (R01402, EC 2.4.2.28). Catalysed by purine-nucleoside/S-methyl-5'-thioadenosine phosphorylase / adenosine deaminase: Pnuc_0922.
- 4-Methylthio-2-oxobutanoic acid => L-Methionine. 4-Methylthio-2-oxobutanoic acid + L-Glutamate <=> L-Methionine + 2-Oxoglutarate (R07396, EC 2.6.1.57). Catalysed by aromatic-amino-acid transaminase: Pnuc_1496.
- S-Adenosyl-L-homocysteine => S-Ribosyl-L-homocysteine. S-Adenosyl-L-homocysteine + H2O <=> S-Ribosyl-L-homocysteine + Adenine (R00194, EC 3.2.2.9). Catalysed by adenosylhomocysteine nucleosidase: Pnuc_0882.
- L-Homoserine => O-Acetyl-L-homoserine. Acetyl-CoA + L-Homoserine <=> CoA + O-Acetyl-L-homoserine (R01776, EC 2.3.1.31). Catalysed by homoserine O-acetyltransferase/O-succinyltransferase: Pnuc_2011.
- 2-Oxobutanoate <=> (S)-2-Aminobutanoate. (S)-2-Aminobutanoate + 2-Oxoglutarate <=> 2-Oxobutanoate + L-Glutamate (R10991, EC 2.6.1.42). Catalysed by branched-chain amino acid aminotransferase: Pnuc_1818.
- (S)-2-Aminobutanoate => gamma-L-Glutamyl-L-2-aminobutyrate. ATP + L-Glutamate + (S)-2-Aminobutanoate <=> ADP + Orthophosphate + gamma-L-Glutamyl-L-2-aminobutyrate (R10993, EC 6.3.2.2). Catalysed by glutamate---cysteine ligase: Pnuc_1955.
- O-Succinyl-L-homoserine => L-Homocysteine. O-Succinyl-L-homoserine + Hydrogen sulfide <=> L-Homocysteine + Succinate (R01288, EC 2.5.1.-). Catalysed by O-succinylhomoserine sulfhydrylase: Pnuc_0779.
- L-Cysteine <=> Pyruvate. L-Cysteine + H2O <=> Hydrogen sulfide + Pyruvate + Ammonia (R00782, EC 4.4.1.13). Catalysed by cysteine-S-conjugate beta-lyase: Pnuc_1662.
- L-Cystine => Thiocysteine. L-Cystine + H2O <=> Pyruvate + Ammonia + Thiocysteine (R02408, EC 4.4.1.13). Catalysed by cysteine-S-conjugate beta-lyase: Pnuc_1662.
- O-Phospho-L-serine <=> 3-Phosphonooxypyruvate. O-Phospho-L-serine + 2-Oxoglutarate <=> 3-Phosphonooxypyruvate + L-Glutamate (R04173, EC 2.6.1.52). Catalysed by phosphoserine aminotransferase: Pnuc_0494.
- O-Phospho-L-serine => L-Cysteine. O-Phospho-L-serine + Hydrogen sulfide <=> L-Cysteine + Orthophosphate (R07274, EC 2.5.1.47). Catalysed by cysteine synthase: Pnuc_1476.
- O-Acetyl-L-serine => S-Sulfo-L-cysteine. O-Acetyl-L-serine + Thiosulfate <=> S-Sulfo-L-cysteine + Acetate (R03132, EC 2.5.1.144). Catalysed by S-sulfo-L-cysteine synthase (O-acetyl-L-serine-dependent): Pnuc_0508.
- (2R)-3-Sulfolactate <=> 3-Sulfopyruvate. (2R)-3-Sulfolactate + NAD+ <=> 3-Sulfopyruvate + NADH + H+ (R07136, EC 1.1.1.37). Catalysed by malate dehydrogenase: Pnuc_0756.

Modules complete in this genome:
- Cysteine biosynthesis, serine => cysteine (M00021)
